A KEGG organism pathway
Organism: Tistrella mobilis (Prokaryotes > Bacteria > Alphaproteobacteria > Tistrella)
Derived from the reference map by orthology, which does not show that the pathway is active here.

[Reaction sequence 1]
1. L-Glutamate => N-Acetyl-L-glutamate. Acetyl-CoA + L-Glutamate <=> CoA + N-Acetyl-L-glutamate (R00259, EC 2.3.1.1). Catalysed by glutamate N-acetyltransferase / amino-acid N-acetyltransferase: argJ (TMO_0355).
2. N-Acetyl-L-glutamate => N-Acetyl-L-glutamate 5-phosphate. ATP + N-Acetyl-L-glutamate <=> ADP + N-Acetyl-L-glutamate 5-phosphate (R02649, EC 2.7.2.8). Catalysed by acetylglutamate kinase: argB (TMO_2710).
3. N-Acetyl-L-glutamate 5-phosphate => N-Acetyl-L-glutamate 5-semialdehyde. N-Acetyl-L-glutamate 5-semialdehyde + Orthophosphate + NADP+ <=> N-Acetyl-L-glutamate 5-phosphate + NADPH + H+ (R03443, EC 1.2.1.38). Catalysed by N-acetyl-gamma-glutamyl-phosphate reductase: TMO_0943.
4. N-Acetyl-L-glutamate 5-semialdehyde => N-Acetylornithine. N-Acetylornithine + 2-Oxoglutarate <=> N-Acetyl-L-glutamate 5-semialdehyde + L-Glutamate (R02283, EC 2.6.1.11). Catalysed by acetylornithine/N-succinyldiaminopimelate aminotransferase: argD (TMO_0027), argD (TMO_3321).
5. N-Acetylornithine => L-Ornithine. N-Acetylornithine + H2O <=> Acetate + L-Ornithine (R00669, EC 3.5.1.16). Catalysed by acetylornithine deacetylase: yodQ (TMO_1559), argE (TMO_3330). Alternatively: N-Acetylornithine + L-Glutamate <=> L-Ornithine + N-Acetyl-L-glutamate (R02282, EC 2.3.1.35). Catalysed by glutamate N-acetyltransferase / amino-acid N-acetyltransferase: argJ.

[Reaction sequence 2]
1. Carbamoyl phosphate + L-Ornithine => L-Citrulline. Carbamoyl phosphate + L-Ornithine <=> Orthophosphate + L-Citrulline (R01398, EC 2.1.3.3). Catalysed by ornithine carbamoyltransferase: argF (TMO_0028).
2. L-Citrulline + L-Aspartate => N-(L-Arginino)succinate. ATP + L-Citrulline + L-Aspartate <=> AMP + Diphosphate + N-(L-Arginino)succinate (R01954, EC 6.3.4.5). Catalysed by argininosuccinate synthase: argG (TMO_3105).
3. N-(L-Arginino)succinate => L-Arginine + Fumarate. N-(L-Arginino)succinate <=> Fumarate + L-Arginine (R01086, EC 4.3.2.1). Catalysed by argininosuccinate lyase: argH (TMO_0127).

[Reaction sequence 3 (genes listed for only part of it)]
1. Ammonia => L-Glutamine. ATP + L-Glutamate + Ammonia <=> ADP + Orthophosphate + L-Glutamine (R00253, EC 6.3.1.2). Catalysed by glutamine synthetase: puuA (TMO_0291), glnA (TMO_1993).
2. L-Glutamine => Carbamoyl phosphate. 2 ATP + L-Glutamine + HCO3- + H2O <=> 2 ADP + Orthophosphate + L-Glutamate + Carbamoyl phosphate (R00575, EC 6.3.5.5). Catalysed by carbamoyl-phosphate synthase large subunit: carB (TMO_c0110); carbamoyl-phosphate synthase small subunit: carA (TMO_c0109).
3. Carbamoyl phosphate => L-Citrulline. Reaction R01398 (argF), as in step 1 of reaction sequence 2.
4. L-Citrulline => N-(L-Arginino)succinate. Reaction R01954 (argG), as in step 2 of reaction sequence 2.
5. N-(L-Arginino)succinate => L-Arginine. Reaction R01086 (argH), as in step 3 of reaction sequence 2.
6. L-Arginine => CO2 + Ammonia. Reaction R13308. No gene is listed for this step.

[Further reactions]
N-Acetyl-L-citrulline => L-Citrulline. N-Acetyl-L-citrulline + H2O <=> Acetate + L-Citrulline (R09107, EC 3.5.1.16). Catalysed by acetylornithine deacetylase: yodQ, argE.
L-Arginine => L-Ornithine + Urea. L-Arginine + H2O <=> L-Ornithine + Urea (R00551, EC 3.5.3.1). Catalysed by arginase: TMO_a0012.
L-Glutamate <=> Ammonia. L-Glutamate + NAD+ + H2O <=> 2-Oxoglutarate + Ammonia + NADH + H+ (R00243, EC 1.4.1.2). Catalysed by glutamate dehydrogenase: TMO_3124.
L-Glutamate <=> Ammonia. L-Glutamate + NADP+ + H2O <=> 2-Oxoglutarate + Ammonia + NADPH + H+ (R00248, EC 1.4.1.4). Catalysed by glutamate dehydrogenase (NADP+): gdhA (TMO_0186).
L-Glutamine => Ammonia. L-Glutamine + H2O <=> L-Glutamate + Ammonia (R00256, EC 3.5.1.2, 6.3.5.5). Catalysed by carbamoyl-phosphate synthase large subunit: carB; carbamoyl-phosphate synthase small subunit: carA; phosphoribosylformylglycinamidine synthase subunit PurQ / glutaminase: purQ (TMO_2259).
Urea-1-carboxylate => CO2. Urea-1-carboxylate + H2O <=> 2 CO2 + 2 Ammonia (R00005, EC 3.5.1.54). Catalysed by allophanate hydrolase: TMO_1197.
Urea => Ammonia + HCO3-. Urea + 2 H2O <=> HCO3- + 2 Ammonia (R13420, EC 3.5.1.5). Catalysed by urease subunit alpha: ureC (TMO_1730); urease subunit beta: ureB (TMO_1729); urease subunit gamma: ureA (TMO_1728).
2-Oxoglutarate => L-Glutamate. L-Aspartate + 2-Oxoglutarate <=> Oxaloacetate + L-Glutamate (R00355, EC 2.6.1.1). Catalysed by aspartate aminotransferase: aatB (TMO_b0312), aspC (TMO_b0349), aatA (TMO_c0124).

[Compounds on the reference map, across all species]
CO2; Ammonia; L-Glutamate; 2-Oxoglutarate; L-Aspartate; L-Arginine; L-Glutamine; L-Ornithine; Urea; Fumarate; Carbamoyl phosphate; L-Citrulline; N-Acetylornithine; N-Acetyl-L-glutamate; Urea-1-carboxylate; N-Acetyl-L-glutamate 5-semialdehyde; N-(L-Arginino)succinate; N-Acetyl-L-glutamate 5-phosphate; N-Acetyl-L-citrulline; LysW-L-glutamate; LysW-L-glutamyl 5-phosphate; LysW-L-glutamate 5-semialdehyde; LysW-L-ornithine

This pathway is Arginine biosynthesis - Tistrella mobilis.
KEGG pathway tmo00220
Class: Metabolism > Amino acid metabolism

[Modules complete in this genome]
Ornithine biosynthesis, glutamate => ornithine (M00028)
Arginine biosynthesis, ornithine => arginine (M00844)

[Related pathways]
Citrate cycle (TCA cycle); Pyrimidine metabolism; Alanine, aspartate and glutamate metabolism; Arginine and proline metabolism; D-Amino acid metabolism; Nitrogen metabolism
